Organism: Vreelandella sedimenti. Proteins placed by automatic annotation (unreviewed entries).

Sub-pathway: XMP from IMP
Step 1 of 1: IMP dehydrogenase (EC 1.1.1.205). Genes: guaB (HZU72_14175, A0A7Z0SP30)
  IMP + NAD(+) + H2O = XMP + NADH + H(+) [RHEA:11708]

Pathway: XMP biosynthesis via de novo pathway (purine metabolism) in Vreelandella sedimenti.
